One subsystem of EMBL GEMs Aeromonas salmonicida subsp salmonicida A449, a genome-scale metabolic model of Aeromonas salmonicida subsp salmonicida A449: 7 reactions and 8 genes.
The model file names no subsystems; reactions are grouped by the subsystem or pathway that their identifiers have in BiGG, VMH, KEGG or MetaCyc, so a group may be only a fragment of its pathway.

1. Methylglyoxal synthase, EC 4.2.3.3
   Dihydroxyacetone phosphate => Methylglyoxal + Phosphate  (cytosol)
   Genes: WP_085941404.1 (can also be spontaneous)

2. Aldose reductase (methylglyoxal), EC 1.1.1.-
   H+ + Methylglyoxal + NADPH => Acetol + NADP+  (cytosol)
   Genes: WP_005318403.1 or WP_011898892.1

3. D-Lactaldehyde:NAD+ 1-oxidoreductase, EC 1.1.1.79
   H+ + Methylglyoxal + NADH => D-Lactaldehyde + NAD+  (cytosol)
   Genes: WP_005316671.1

4. Lacaldehyde reductase (R-propane-1,2-diol forming), EC 1.1.1.77
   H+ + D-Lactaldehyde + NADH <=> (R)-Propane-1,2-diol + NAD+  (cytosol)

5. L-Lactaldehyde:NADP+ 1-oxidoreductase, EC 1.2.1.49
   H+ + Methylglyoxal + NADPH => L-Lactaldehyde + NADP+  (cytosol)

6. Lactoylglutathione lyase, EC 4.4.1.5
   Reduced glutathione + Methylglyoxal => (R)-S-Lactoylglutathione  (cytosol)
   Genes: gloA [WP_005310643_1] or WP_005313169.1

7. Hydroxyacylglutathione hydrolase, EC 3.1.2.6
   H2O + (R)-S-Lactoylglutathione => Reduced glutathione + H+ + D-Lactate  (cytosol)
   Genes: WP_005309822.1 or WP_005311443.1

Genes: WP_005318403.1, WP_011898892.1, WP_005309822.1, WP_005311443.1, WP_005316671.1, gloA, WP_005313169.1, WP_085941404.1

Subsystem: Methylglyoxal Metabolism